Ligand: PDCD1LG2
Organism: Callithrix jacchus

Receptors in cell-cell communication lists:
PDCD1: listed by ConnectomeDB2025; inferred from the human pair; PMID 12810690, 20587542
RGMB: listed by ConnectomeDB2025; inferred from the human pair; PMID 24752301